Organism: Oryza punctata

Inferred computationally, by protein orthology, from the curated rice pathway; names of forms and residue numbers follow that pathway's proteins.

Steps, following the curated links (steps without a link are placed after those that make their inputs):

Step 1. Conversion of N-acetylglutamyl phosphate to N-acetyl-L-glutamate-5-semialdehyde
Inputs: N-acetylglutamyl-phosphate + NADPH
Outputs: N-acetyl-L-glutamate 5-semialdehyde + NADP+ + Pi
Location: plastid stroma
Enzyme or catalyst: N-acetyl-gamma-glutamyl-phosphate reductase, N-acetyl-gamma-glutamyl-phosphate reductase (NADP+) activity (EC 1.2.1.38)
Where:
  N-acetylglutamyl-phosphate = N-acetyl-L-gamma-glutamyl phosphate
  N-acetyl-L-glutamate 5-semialdehyde = 2-acetamido-5-oxopentanoic acid
  N-acetyl-gamma-glutamyl-phosphate reductase = any of OPUNC10G12800, OPUNC03G23880
Next: step 2

Step 2. Conversion of L-Glu to N-acetyl-L-ornithine
Inputs: L-Glu + N-acetyl-L-glutamate 5-semialdehyde
Outputs: N-acetyl-L-ornithine + 2OG
Location: plastid stroma
Enzyme or catalyst: OPUNC05G01770, aspartate-semialdehyde dehydrogenase (NADP+) activity (EC 1.2.1.11)
Where:
  L-Glu = L-glutamate(1-)
  N-acetyl-L-ornithine = N(2)-acetyl-L-ornithine
  2OG = 2-oxoglutarate(2-)
Next: step 3, step 4

Step 3. Synthesis of L-Ornithine catalyzed by acetyltransferase
Inputs: N-acetyl-L-ornithine + L-Glu
Outputs: L-Orn + NAcGlu
Location: plastid stroma
Enzyme or catalyst: OPUNC03G12180, L-glutamate N-acetyltransferase activity, acting on acetyl-L-ornithine as donor (EC 2.3.1.35)
Where:
  L-Orn = L-ornithinium(1+)
  NAcGlu = N-acetyl-L-glutamic acid
Next: step 5
Leads on, in another pathway, to: ornithine carbamoyltransferase; Ornithine carbamoyltransferase; ornithine carbamoyltransferase (L-ornithine to L-citrulline)

Step 4. Synthesis of L-Ornithine catalyzed by deacetylase
Inputs: N-acetyl-L-ornithine + H2O
Outputs: L-Orn + CH3COO-
Location: plastid stroma
Enzyme or catalyst: OPUNC02G26260, acetylornithine deacetylase activity (EC 3.5.1.16)
Where:
  CH3COO- = acetic acid
Next: step 5
Leads on, in another pathway, to: ornithine carbamoyltransferase; ornithine carbamoyltransferase (L-ornithine to L-citrulline)

Step 5. Conversion of L-Ornithine to L-citrulline
Inputs: L-Orn + CAP
Outputs: L-Cit + Pi
Location: plastid stroma
Enzyme or catalyst: OPUNC02G27000, ornithine carbamoyltransferase activity (EC 2.1.3.3)
Where:
  CAP = carbamoyl phosphate
  L-Cit = L-citrulline zwitterion
Follows, from another pathway: arginase
Next: step 6

Step 6. Conversion of L-citrulline to L-argininosuccinate
Inputs: L-Asp + L-Cit + ATP
Outputs: N-(L-Arginino)succinate + PPi + adenosine 5'-monophosphate
Location: plastid stroma
Enzyme or catalyst: OPUNC12G06470, argininosuccinate synthase activity (EC 6.3.4.5)
Where:
  L-Asp = L-aspartate(1-)
  N-(L-Arginino)succinate = (N(omega)-L-arginino)succinate(1-)

Step 7. L-Glu converts to NAcGlu
Inputs: L-Glu + Ac-CoA
Outputs: NAcGlu + CoA-SH
Location: plastid stroma
Enzyme or catalyst: OPUNC03G21000, L-glutamate N-acetyltransferase activity, acting on acetyl-CoA as donor (EC 2.3.1.1)
Where:
  Ac-CoA = acetyl-CoA(4-)
  CoA-SH = coenzyme A(4-)

Members (8): OPUNC02G26260, OPUNC02G27000, OPUNC03G12180, OPUNC03G21000, OPUNC03G23880, OPUNC05G01770, OPUNC10G12800, OPUNC12G06470

Name of the pathway: Arginine biosynthesis
Plant Reactome R-OPU-1119263; GO: obsolete L-arginine biosynthetic process via ornithine (GO:0042450)

Parent pathway: Amino acid biosynthesis